Pathway: Arginine and proline metabolism - Kitasatospora camelliae
KEGG pathway kcm00330
Organism: Kitasatospora camelliae (Prokaryotes > Bacteria > Actinomycetota > Kitasatospora)
Genes are placed on KEGG's reference pathway by orthology. The organism may not use every step.
Only part of this genome's gene assignments is listed here.
Class: Metabolism > Amino acid metabolism

Proline biosynthesis, glutamate => proline (module M00015, complete in this genome):
(1) L-Glutamate => L-Glutamyl 5-phosphate. ATP + L-Glutamate <=> ADP + L-Glutamyl 5-phosphate (R00239, EC 2.7.2.11). Catalysed by glutamate 5-kinase: proB (ABWK59_11925).
(2) L-Glutamyl 5-phosphate => L-Glutamate 5-semialdehyde. Reaction R03313.
(3) L-Glutamate 5-semialdehyde <=> (S)-1-Pyrroline-5-carboxylate. L-Glutamate 5-semialdehyde <=> (S)-1-Pyrroline-5-carboxylate + H2O (R03314). Non-enzymatic.
(4) (S)-1-Pyrroline-5-carboxylate <=> L-Proline. L-Proline + NADP+ <=> (S)-1-Pyrroline-5-carboxylate + NADPH + H+ (R01251, EC 1.5.1.2). Catalysed by pyrroline-5-carboxylate reductase: proC (ABWK59_15555).

Further reactions:
  (S)-1-Pyrroline-5-carboxylate <=> L-Proline. L-Proline + NAD+ <=> (S)-1-Pyrroline-5-carboxylate + NADH + H+ (R01248, EC 1.5.1.2). Catalysed by pyrroline-5-carboxylate reductase: proC.
  L-Glutamate 5-semialdehyde => L-Glutamate. L-Glutamate 5-semialdehyde + NADP+ + H2O <=> L-Glutamate + NADPH + H+ (R13148, EC 1.2.1.88). Catalysed by 1-pyrroline-5-carboxylate dehydrogenase: pruA (ABWK59_13475), pruA (ABWK59_24390).
  L-Arginine => L-Ornithine. L-Arginine + 2 H2O <=> L-Ornithine + CO2 + 2 Ammonia (R13308, EC 3.5.3.27). Catalysed by arginine dihydrolase: ddaH (ABWK59_29490).
  L-Glutamate 5-semialdehyde => L-Glutamate. L-Glutamate 5-semialdehyde + NAD+ + H2O <=> L-Glutamate + NADH + H+ (R00245, EC 1.2.1.88). Catalysed by 1-pyrroline-5-carboxylate dehydrogenase: pruA.
  (S)-1-Pyrroline-5-carboxylate => L-Glutamate. (S)-1-Pyrroline-5-carboxylate + NAD+ + 2 H2O <=> L-Glutamate + NADH + H+ (R00707, EC 1.2.1.88). Catalysed by 1-pyrroline-5-carboxylate dehydrogenase: pruA.
  L-1-Pyrroline-3-hydroxy-5-carboxylate => Hydroxyproline. Hydroxyproline + NAD+ <=> L-1-Pyrroline-3-hydroxy-5-carboxylate + NADH + H+ (R03291, EC 1.5.1.2). Catalysed by pyrroline-5-carboxylate reductase: proC.
  L-1-Pyrroline-3-hydroxy-5-carboxylate => Hydroxyproline. Hydroxyproline + NADP+ <=> L-1-Pyrroline-3-hydroxy-5-carboxylate + NADPH + H+ (R03293, EC 1.5.1.2). Catalysed by pyrroline-5-carboxylate reductase: proC.
  L-4-Hydroxyglutamate semialdehyde => L-erythro-4-Hydroxyglutamate. L-erythro-4-Hydroxyglutamate + NADH + H+ <=> L-4-Hydroxyglutamate semialdehyde + NAD+ + H2O (R05051, EC 1.2.1.88). Catalysed by 1-pyrroline-5-carboxylate dehydrogenase: pruA.
  L-erythro-4-Hydroxyglutamate => (4R)-4-Hydroxy-2-oxoglutarate. L-erythro-4-Hydroxyglutamate + 2-Oxoglutarate <=> (4R)-4-Hydroxy-2-oxoglutarate + L-Glutamate (R05052, EC 2.6.1.1). Catalysed by aspartate aminotransferase: ABWK59_13850.
  L-1-Pyrroline-3-hydroxy-5-carboxylate => L-erythro-4-Hydroxyglutamate. L-1-Pyrroline-3-hydroxy-5-carboxylate + NAD+ + 2 H2O <=> L-erythro-4-Hydroxyglutamate + NADH + H+ (R04444, EC 1.2.1.88). Catalysed by 1-pyrroline-5-carboxylate dehydrogenase: pruA.
  L-1-Pyrroline-3-hydroxy-5-carboxylate => L-erythro-4-Hydroxyglutamate. L-1-Pyrroline-3-hydroxy-5-carboxylate + NADP+ + 2 H2O <=> L-erythro-4-Hydroxyglutamate + NADPH + H+ (R04445, EC 1.2.1.88). Catalysed by 1-pyrroline-5-carboxylate dehydrogenase: pruA.

Modules complete in this genome:
  Proline biosynthesis, glutamate => proline (M00015)
  Proline metabolism (M00972)
